A KEGG organism pathway
Organism: Yersinia intermedia (Prokaryotes > Bacteria > Enterobacteria > Yersinia)
Genes are placed on KEGG's reference pathway by orthology. The organism may not use every step.

## Reactions
* 5-Oxopentanoate <=> Glutarate. 5-Oxopentanoate + NAD+ + H2O <=> Glutarate + NADH + H+ (R02401, EC 1.2.1.20). Catalysed by succinate-semialdehyde dehydrogenase / glutarate-semialdehyde dehydrogenase: CH53_2212, gabD (CH53_196).
* Crotonoyl-CoA => (S)-3-Hydroxybutanoyl-CoA. (S)-3-Hydroxybutanoyl-CoA <=> Crotonoyl-CoA + H2O (R03026, EC 4.2.1.17). Catalysed by 3-hydroxyacyl-CoA dehydrogenase / enoyl-CoA hydratase / 3-hydroxybutyryl-CoA epimerase: fadJ (CH53_438); 3-hydroxyacyl-CoA dehydrogenase / enoyl-CoA hydratase / 3-hydroxybutyryl-CoA epimerase / enoyl-CoA isomerase: fadB (CH53_2071).
* (S)-3-Hydroxybutanoyl-CoA <=> Acetoacetyl-CoA. (S)-3-Hydroxybutanoyl-CoA + NAD+ <=> Acetoacetyl-CoA + NADH + H+ (R01975, EC 1.1.1.35). Catalysed by 3-hydroxyacyl-CoA dehydrogenase / enoyl-CoA hydratase / 3-hydroxybutyryl-CoA epimerase: fadJ; 3-hydroxyacyl-CoA dehydrogenase / enoyl-CoA hydratase / 3-hydroxybutyryl-CoA epimerase / enoyl-CoA isomerase: fadB.
* Acetoacetyl-CoA => Acetyl-CoA. 2 Acetyl-CoA <=> CoA + Acetoacetyl-CoA (R00238, EC 2.3.1.9). Catalysed by acetyl-CoA C-acetyltransferase: CH53_2124.
* L-Lysine <=> D-Lysine (R00460, EC 5.1.1.10). Catalysed by amino-acid racemase: CH53_426.
* 2-Oxoadipate => (R)-2-Hydroxyglutarate. 2-Oxoadipate + Oxygen <=> (R)-2-Hydroxyglutarate + CO2 (R13011, EC 1.13.11.93). Catalysed by 2-oxoadipate dioxygenase/decarboxylase: CH53_149.
* (R)-2-Hydroxyglutarate <=> 2-Oxoglutarate (R13036, EC 1.1.-.-). Catalysed by (R)-2-hydroxyglutarate dehydrogenase: CH53_4118.
* [Dihydrolipoyllysine-residue succinyltransferase] S-glutaryldihydrolipoyllysine => Glutaryl-CoA. Glutaryl-CoA + Enzyme N6-(dihydrolipoyl)lysine <=> CoA + [Dihydrolipoyllysine-residue succinyltransferase] S-glutaryldihydrolipoyllysine (R02571, EC 2.3.1.61). Catalysed by 2-oxoglutarate dehydrogenase E2 component (dihydrolipoamide succinyltransferase): sucB (CH53_3143).
* Enzyme N6-(dihydrolipoyl)lysine => Enzyme N6-(lipoyl)lysine. Enzyme N6-(dihydrolipoyl)lysine + NAD+ <=> Enzyme N6-(lipoyl)lysine + NADH + H+ (R07618, EC 1.8.1.4). Catalysed by dihydrolipoyl dehydrogenase: CH53_1926, lpdA (CH53_993).
* L-Lysine => Cadaverine. L-Lysine <=> Cadaverine + CO2 (R00462, EC 4.1.1.18). Catalysed by lysine decarboxylase: CH53_2737.
* Acetoacetate + Butanoyl-CoA => Acetoacetyl-CoA. Butanoyl-CoA + Acetoacetate <=> Butanoic acid + Acetoacetyl-CoA (R01365, EC 2.8.3.9). Catalysed by acetate CoA/acetoacetate CoA-transferase alpha subunit: atoD (CH53_2127); acetate CoA/acetoacetate CoA-transferase beta subunit: atoA (CH53_2126).

This pathway is Lysine degradation - Yersinia intermedia.
KEGG pathway yin00310
Class: Metabolism > Amino acid metabolism
